L-methionine degradation II

Organism: Zea mays Il14H
Source: MaizeGDB_E2P2_Il14H E2P2 pathway table (computationally predicted pathway/genome database)

Identifier: PWY-701
Pathway class: L-methionine Degradation
Linked pathways: 2-oxobutanoate -> 2-oxobutanoate degradation I
Evidence in the reference record: computational

Summary (from the reference record of this pathway):
Methionine can be catabolized by three

Reaction steps:
1. L-methionine => methanethiol + (Z)-2-aminobutenoate + H+ (RXN-14301)
   no enzyme is linked to this step in the database
2. (Z)-2-aminobutenoate => 2-iminobutanoate (RXN-15121; spontaneous)
3. 2-iminobutanoate + H2O => 2-oxobutanoate + ammonium (EC 3.5.99.10; RXN-15123; spontaneous)
   enzyme: 2-iminobutanoate/2-iminopropanoate deaminase, encoded by Zm00028ab331370

Genes (1): Zm00028ab331370
